Organism: Micromonospora echinaurantiaca. Proteins placed by automatic annotation (unreviewed entries).

Sub-pathway: heme O from protoheme
Step 1 of 1: heme o synthase (EC 2.5.1.141). Genes: ctaB (GA0070609_1242, A0A1C5HA59)
  heme b + (2E,6E)-farnesyl diphosphate + H2O = Fe(II)-heme o + diphosphate [RHEA:28070]

Pathway: heme O biosynthesis (porphyrin-containing compound metabolism) in Micromonospora echinaurantiaca.
